A KEGG organism pathway
Organism: Actinoalloteichus hymeniacidonis (Prokaryotes > Bacteria > Actinomycetota > Actinoalloteichus)
Derived from the reference map by orthology, which does not show that the pathway is active here.

[Reaction sequence 1]
1. D-Glucose 1-phosphate => dTDP-glucose. dTTP + D-Glucose 1-phosphate <=> Diphosphate + dTDP-glucose (R02328, EC 2.7.7.24). Catalysed by glucose-1-phosphate thymidylyltransferase: TL08_02800.
2. dTDP-glucose => dTDP-4-oxo-6-deoxy-D-glucose. dTDP-glucose <=> dTDP-4-oxo-6-deoxy-D-glucose + H2O (R06513, EC 4.2.1.46). Catalysed by dTDP-glucose 4,6-dehydratase: TL08_19560, TL08_23435.
3. dTDP-4-oxo-6-deoxy-D-glucose <=> dTDP-4-dehydro-beta-L-rhamnose (R06514, EC 5.1.3.13). Catalysed by dTDP-4-dehydrorhamnose 3,5-epimerase: TL08_25665.
4. dTDP-4-dehydro-beta-L-rhamnose => dTDP-L-rhamnose. dTDP-L-rhamnose + NADP+ <=> dTDP-4-dehydro-beta-L-rhamnose + NADPH + H+ (R02777, EC 1.1.1.133). Catalysed by dTDP-4-dehydrorhamnose reductase: TL08_23430.

[Further reactions]
- D-Glucose 6-phosphate <=> 1D-myo-Inositol 3-phosphate (R07324, EC 5.5.1.4). Catalysed by myo-inositol-1-phosphate synthase: TL08_23875, TL08_26795.
- 1D-myo-Inositol 3-phosphate => myo-Inositol. 1D-myo-Inositol 3-phosphate + H2O <=> myo-Inositol + Orthophosphate (R01187, EC 3.1.3.25). Catalysed by myo-inositol-1(or 4)-monophosphatase: TL08_02590, TL08_08390, TL08_24500.
- D-Glucose => D-Glucose 6-phosphate. ATP + D-Glucose <=> ADP + D-Glucose 6-phosphate (R00299, EC 2.7.1.2). Catalysed by glucokinase: TL08_08835, TL08_21680, TL08_26220.

Name of this pathway: Streptomycin biosynthesis - Actinoalloteichus hymeniacidonis
KEGG pathway ahm00521
Class: Metabolism > Biosynthesis of other secondary metabolites

[Modules complete in this genome]
- dTDP-L-Rha biosynthesis, Glc-1P => dTDP-L-Rha (M00793)
